Cellular respiration > oxidative phosphorylation > NADH dehydrogenase complex > module Q (electron output) > component NQO9/TYKY
Lolium perenne, MapMan bin assignment (PLAZA 5.0)

Identifier: 2.4.1.2.4
Parent bin: Cellular respiration > oxidative phosphorylation > NADH dehydrogenase complex > module Q (electron output)

Genes assigned to this bin (1):
- V3.Lp_chr4_0G4596
